Organism: Solanum lycopersicum

Ligands in cell-cell communication lists:
- K4CNR8: listed by PlantPhoneDB; from orthologs
- K4D594: listed by PlantPhoneDB; from orthologs

Receptor: K4CW99